EMBL GEMs Fischerella thermalis PCC 7521: Alternate Carbon Metabolism
Organism: Fischerella thermalis PCC 7521
68 reactions and 56 genes.
The model file names no subsystems; reactions are grouped by the subsystem or pathway that their identifiers have in BiGG, VMH, KEGG or MetaCyc, so a group may be only a fragment of its pathway.

- 5-Dehydro-D-gluconate + H+ + NADPH ⇌ D-Gluconate + NADP+ in the cytosol. 5-dehydro-D-gluconate reductase (EC 1.1.1.69), encoded by UYK_RS0103975.
- ATP + D-Gluconate → 6-Phospho-D-gluconate + ADP + H+ in the cytosol. Gluconokinase (EC 2.7.1.12), encoded by UYK_RS0107395.
- N-acetylmuramate 6-phosphate + H2O → N-Acetyl-D-glucosamine 6-phosphate + D-Lactate in the cytosol. N-acetylmuramate 6-phosphate hydrolase (EC 4.2.1.126), encoded by murQ.
- N-Acetyl-D-glucosamine 6-phosphate + H2O → Acetate + D-Glucosamine 6-phosphate in the cytosol. N-acetylglucosamine-6-phosphate deacetylase (EC 3.5.1.25), encoded by nagA.
- D-Glucosamine 6-phosphate + H2O → D-Fructose 6-phosphate + Ammonium in the cytosol. Glucosamine-6-phosphate deaminase (EC 3.5.99.6), encoded by UYK_RS0115560.
- D-Fructose 6-phosphate + H2O → D-Fructose + Phosphate in the cytosol. D-fructose 6-phosphate phosphatase, encoded by UYK_RS0109930.
- ATP + D-Fructose → ADP + D-Fructose 6-phosphate + H+ in the cytosol. Hexokinase (D-fructose:ATP) (EC 2.7.1.4), encoded by UYK_RS0107485.
- D-Mannose 6-phosphate ⇌ D-Fructose 6-phosphate in the cytosol. Mannose-6-phosphate isomerase (EC 5.3.1.8), encoded by UYK_RS0116240 or UYK_RS0116315 or UYK_RS0109140.
- N-Acetyl-D-mannosamine 6-phosphate ⇌ N-Acetyl-D-glucosamine 6-phosphate in the cytosol. N-acetylmannosamine 6-phosphate epimerase (EC 5.1.3.9), no gene assigned.
- D-Glyceraldehyde + H+ + NADH ⇌ Glycerol + NAD+ in the cytosol. Alcohol dehydrogenase (glycerol) (EC 1.1.1.72), encoded by UYK_RS0107315.
- Glycerol + NAD+ → Dihydroxyacetone + H+ + NADH in the cytosol. Glycerol dehydrogenase (EC 1.1.1.6), encoded by UYK_RS0102965.
- ATP + Glycerol → ADP + Glycerol 3-phosphate + H+ in the cytosol. Glycerol kinase (EC 2.7.1.30), encoded by glpK.
- Glycerol 3-phosphate + H2O → Glycerol + Phosphate in the cytosol. Glycerol-3-phosphatase (EC 3.1.3.21), encoded by UYK_RS0109930.
- Allantoate + 2 H+ + 2 H2O → CO2 + 2 Ammonium + (-)-Ureidoglycolate in the cytosol. Allantoate amidohydrolase (EC 3.5.3.9), no gene assigned.
- N-Acetyl-D-mannosamine + ATP → N-Acetyl-D-mannosamine 6-phosphate + ADP + H+ in the cytosol. N-acetyl-D-mannosamine kinase (EC 2.7.1.60), no gene assigned.
- D Arabinose ⇌ D-Ribulose in the cytosol. L-fucose isomerase (EC 5.3.1.3), encoded by mutS.
- L-Arginine + H2O → L-Citrulline + Ammonium in the cytosol. Arginine deiminase (EC 3.5.3.6), encoded by argZ.
- H2O + Cyclic diguanosine monophosphate → H+ + 5-Phosphoguanylyl(3->5)guanosine in the cytosol. 3,5-cyclic-nucleotide phosphodiesterase, encoded by UYK_RS0119020 or UYK_RS0109045 or UYK_RS0107880 or UYK_RS0104085 or UYK_RS0114610 or UYK_RS0118480 or UYK_RS0119395.
- Cytidine + H2O → Cytosine + D-Ribose in the cytosol. Cytidine hydrolase (EC 3.2.2.8), encoded by UYK_RS0119830.
- ATP + D-Ribose → ADP + H+ + Alpha-D-Ribose 5-phosphate in the cytosol. Ribokinase (EC 2.7.1.15), encoded by rbsK or UYK_RS0117295.
- Alpha-D-Ribose 1-phosphate ⇌ Alpha-D-Ribose 5-phosphate in the cytosol. Phosphopentomutase (EC 5.4.2, 5.4.2.2, 5.4.2.7), encoded by glmM.
- H2O + Alpha-D-Ribose 5-phosphate → Phosphate + D-Ribose in the cytosol. Ribose 5-phosphate phosphatase, encoded by UYK_RS0109930.
- D-tartrate → H2O + Oxaloacetate in the cytosol. D(-)-tartrate dehydratase (EC 4.2.1.81), encoded by UYK_RS0111795.
- Alpha-D-Galactose 1-phosphate + H2O → D-Galactose + Phosphate in the periplasm. D-galactose 1-phosphatase (EC 3.1.3.94), encoded by UYK_RS0101225.
- H2O + Melibiose → D-Galactose + D-Glucose in the cytosol. A-galactosidase (melibiose) (EC 3.2.1.22), encoded by UYK_RS0108815 or UYK_RS0118070.
- ATP + D-Galactose ⇌ ADP + Alpha-D-Galactose 1-phosphate + H+ in the cytosol. Galactokinase (EC 2.7.1.6), no gene assigned.
- Galactitol 1-phosphate + NAD+ ⇌ H+ + NADH + D-Tagatose 6-phosphate in the cytosol. Galactitol-1-phosphate dehydrogenase (EC 1.1.1.251, 1.1.1.), encoded by UYK_RS0118550.
- ATP + D-Tagatose 6-phosphate → ADP + H+ + D-Tagatose 1,6-biphosphate in the cytosol. Phosphofructokinase (EC 2.7.1.56), encoded by UYK_RS0113085.
- D-Tagatose 1,6-biphosphate ⇌ Dihydroxyacetone phosphate + Glyceraldehyde 3-phosphate in the cytosol. Tagatose-bisphosphate aldolase (EC 4.1.2.40), no gene assigned.
- Dihydroxyacetone phosphate + H2O → Dihydroxyacetone + Phosphate in the cytosol. Alkaline phosphatase (EC 3.1.3.2), encoded by UYK_RS0110795.
- Hydroxypyruvate ⇌ 2-Hydroxy-3-oxopropanoate in the cytosol. Hydroxypyruvate isomerase (EC 5.3.1.22), no gene assigned.
- H+ + Hydroxypyruvate + NADH → (R)-Glycerate + NAD+ in the cytosol. Hydroxypyruvate reductase (NADH) (EC 1.1.1.81), encoded by serA or UYK_RS0116955.
- Myo-Inositol + NADP+ ⇌ H+ + NADPH + 2-Inosose in the cytosol. Ketoinositol reductase, encoded by UYK_RS0115410.
- H2O + L-Lactaldehyde + NAD+ → 2 H+ + L-Lactate + NADH in the cytosol. Lactaldehyde dehydrogenase (EC 1.2.1.22), encoded by UYK_RS0121100 or UYK_RS0107315.
- H+ + L-Lactaldehyde + NADH ⇌ (S)-Propane-1,2-diol + NAD+ in the cytosol. Lacaldehyde reductase (S-propane-1,2-diol forming) (EC 1.1.1.77), encoded by UYK_RS0105365.
- Succinyl-CoA → (S)-Methylmalonyl-CoA in the cytosol. Methylmalonyl-CoA mutase, no gene assigned.
- ATP + CoA + Phenylacetic acid → AMP + Phenylacetyl-CoA + Diphosphate in the cytosol. Phenylacetate-CoA ligase (EC 6.2.1.30), encoded by UYK_RS0115890.
- 2-Phosphoglycolate + H2O → Glycolate + Phosphate in the cytosol. Phosphoglycolate phosphatase (EC 3.1.3.18), encoded by UYK_RS0107850.
- D-Glucose 1-phosphate ⇌ D-Glucose 6-phosphate in the cytosol. Phosphoglucomutase (EC 5.4.2.5), encoded by glmM or UYK_RS0113785 or pgm.
- D-Mannose 1-phosphate ⇌ D-Mannose 6-phosphate in the cytosol. Phosphomannomutase (EC 5.4.2.8), encoded by UYK_RS0115655 or UYK_RS0104630.
- H2O + D-Mannose 6-phosphate → D-Mannose + Phosphate in the cytosol. Mannose 6-phosphate phosphatase, encoded by UYK_RS0109930.
- ATP + D-Mannose → ADP + H+ + D-Mannose 6-phosphate in the cytosol. Hexokinase (D-mannose:ATP) (EC 2.7.1.7), no gene assigned.
- 2-Deoxy-D-ribose 1-phosphate ⇌ 2-Deoxy-D-ribose 5-phosphate in the cytosol. Phosphopentomutase 2 (deoxyribose) (EC 5.4.2.7), no gene assigned.
- 2-Deoxy-D-ribose 5-phosphate → Acetaldehyde + Glyceraldehyde 3-phosphate in the cytosol. Deoxyribose-phosphate aldolase (EC 4.1.2.4), encoded by deoC.
- Acetaldehyde + H2O + NAD+ → Acetate + 2 H+ + NADH in the cytosol. Aldehyde dehydrogenase (acetaldehyde, NAD) (EC 1.2.1.5), encoded by UYK_RS0110925 or UYK_RS0105365.
- H2O + Sucrose → D-Fructose + D-Glucose in the cytosol. Sucrose hydrolyzing enzyme (EC 3.2.1.48), no gene assigned.
- UDPglucose ⇌ UDPgalactose in the cytosol. UDPglucose 4-epimerase (EC 5.1.3.2), encoded by UYK_RS0118820 or UYK_RS0106425 or UYK_RS0100255 or galE or UYK_RS0111355.
- H2O + Uridine → D-Ribose + Uracil in the cytosol. Uridine hydrolase (EC 3.2.2.3), encoded by UYK_RS0119830.
- D-Xylose ⇌ D-Xylulose in the cytosol. Xylose isomerase (EC 5.3.1.5), no gene assigned.
- ATP + D-Xylulose → ADP + H+ + D-Xylulose 5-phosphate in the cytosol. Xylulokinase (EC 2.7.1.17), encoded by UYK_RS0107440.
- Maltose + Maltotriose → D-Glucose + Maltotetraose in the cytosol. Amylomaltase (maltotriose) (EC 2.4.1.25), encoded by malQ.
- Maltose + Maltotetraose → D-Glucose + Maltopentaose in the cytosol. Amylomaltase (maltotetraose) (EC 2.4.1.25), encoded by malQ.
- Maltose + Maltopentaose → D-Glucose + Maltohexaose in the cytosol. Amylomaltase (maltopentaose) (EC 2.4.1.25), encoded by malQ.
- Maltose + Maltohexaose → D-Glucose + Maltoheptaose in the cytosol. Amylomaltase (maltohexaose) (EC 2.4.1.25), encoded by malQ.
- H2O + Maltoheptaose → D-Glucose + Maltohexaose in the cytosol. Maltodextrin glucosidase (maltoheptaose) (EC 3.2.1.20), encoded by UYK_RS0108815 or UYK_RS0118070.
- H2O + Maltohexaose → D-Glucose + Maltopentaose in the cytosol. Maltodextrin glucosidase (maltohexaose) (EC 3.2.1.20), encoded by UYK_RS0108815 or UYK_RS0118070.
- H2O + Maltopentaose → D-Glucose + Maltotetraose in the cytosol. Maltodextrin glucosidase (maltopentaose) (EC 3.2.1.74), encoded by UYK_RS0108815 or UYK_RS0118070.
- H2O + Maltotetraose → D-Glucose + Maltotriose in the cytosol. Maltodextrin glucosidase (maltotetraose), encoded by UYK_RS0108815 or UYK_RS0118070.
- H2O + Maltotriose → D-Glucose + Maltose in the cytosol. Maltodextrin glucosidase (maltotriose) (EC 3.2.1.20), encoded by UYK_RS0108815 or UYK_RS0118070.
- Trehalose ⇌ Maltose in the cytosol. Maltose trehalose isomerase (EC 5.4.99.16), encoded by treS.
- Maltotetraose → Maltosyltrehalose in the cytosol. Maltooligosyltrehalose synthase (maltotetraose), encoded by treY.
- H2O + Maltosyltrehalose → Maltose + Trehalose in the cytosol. Maltooligosyltrehalose trehalohydrolase (maltosyltrehalose), encoded by treZ.
- Maltopentaose → Maltotriosyltrehalose in the cytosol. Maltooligosyltrehalose synthase (maltopentaose), encoded by treY.
- H2O + Maltotriosyltrehalose → Maltotriose + Trehalose in the cytosol. Maltooligosyltrehalose trehalohydrolase (maltotriosyltrehalose), encoded by treZ.
- Maltohexaose → Maltotetraosyltrehalose in the cytosol. Maltooligosyltrehalose synthase (maltohexaose), encoded by treY.
- H2O + Maltotetraosyltrehalose → Maltotetraose + Trehalose in the cytosol. Maltooligosyltrehalose trehalohydrolase (maltotetraosyltrehalose), encoded by treZ.
- Maltoheptaose → Maltopentaosyltrehalose in the cytosol. Maltooligosyltrehalose synthase (maltoheptaose), encoded by treY.
- H2O + Maltopentaosyltrehalose → Maltopentaose + Trehalose in the cytosol. Maltooligosyltrehalose trehalohydrolase (maltopentaosyltrehalose), encoded by treZ.